Gluconeogenesis in Clostridium saccharolyticum WM1

Genome GCF_000144625.1 (Clostridia); 3 of 6 orthologous groups present.

- PpsA, Phosphoenolpyruvate synthase/pyruvate phosphate dikinase (COG0574; EC 2.7.9.1;EC 2.7.9.2): CLOSA_RS04725 (WP_013271629.1, 875 aa), CLOSA_RS06825 (WP_013272036.1, 857 aa), CLOSA_RS21160 (WP_013274771.1, 834 aa)
  pyruvate + phosphate + ATP = phosphoenolpyruvate + AMP + diphosphate + H(+); pyruvate + ATP + H2O = phosphoenolpyruvate + AMP + phosphate + 2 H(+)
- PckA, Phosphoenolpyruvate carboxykinase, ATP-dependent (COG1866; EC 4.1.1.49): CLOSA_RS11105 (WP_013272864.1, 563 aa)
  oxaloacetate + ATP = phosphoenolpyruvate + ADP + CO2
- FbpC, Fructose-1,6-bisphosphatase (COG3855; EC 3.1.3.11): CLOSA_RS03585 (WP_013271407.1, 645 aa)
  beta-D-fructose 1,6-bisphosphate + H2O = beta-D-fructose 6-phosphate + phosphate
Not found in this genome: PckG (COG1274), Fbp (COG0158), SuhB (COG0483)
